Cell cycle > mitosis and meiosis > sister chromatid separation > cohesin loading > SCC2 adherin
Arabidopsis thaliana, MapMan bin assignment (Mercator4 X4, Ensembl Plants 39)

Identifier: 13.3.5.2.1
Parent bin: Cell cycle > mitosis and meiosis > sister chromatid separation > cohesin loading

Genes assigned to this bin (1):
- EMB2773 (PHD finger family protein)
